AGORA2 Succinivibrio dextrinosolvens H5: Unassigned
Organism: Succinivibrio dextrinosolvens H5
3 reactions and 3 genes.

- ATP + D-glycerate → 3-Phospho-D-glycerate + ADP + H+ in the cytosol. ATP:(R)-Glycerate 3-Phosphotransferase Ec:2.7.1.31, encoded by g.244674.CDS.1809 or g.244674.CDS.1704.
- Isocitrate + NADP+ ⇌ oxalatosuccinate(3-) + H+ + NADPH in the cytosol. Isocitrate:NADP+ Oxidoreductase (Decarboxylating) Ec:1.1.1.42, encoded by g.244674.CDS.2222.
- oxalatosuccinate(3-) + H+ → 2-Oxoglutarate + CO2 in the cytosol. Oxalosuccinate:NADP+ Oxidoreductase (Decarboxylating) Ec:1.1.1.42, encoded by g.244674.CDS.2222.

Genes: g.244674.CDS.2222, g.244674.CDS.1809, g.244674.CDS.1704